A KEGG organism pathway
Organism: Gavialis gangeticus (Gharial) (Eukaryotes > Animals > Reptiles > Crocodylia)
Derived from the reference map by orthology, which does not show that the pathway is active here.

Genes
- KEG40_r01 (64987307): s-rRNA [K26191]
- KEG40_r02 (64987318): l-rRNA [K26192]
- RPSA (109291797): 40S ribosomal protein SA isoform X1 [K02998]
- RPS2 (109294395): 40S ribosomal protein S2 [K02981]
- RPS3 (109295598): 40S ribosomal protein S3 [K02985]
- RPS3A (109301211): 40S ribosomal protein S3a [K02984]
- 109289310: 40S ribosomal protein S4, Y-like [K02987]
- RPS5 (109291262): 40S ribosomal protein S5 [K02989]
- RPS6 (109297618): 40S ribosomal protein S6 [K02991]
- RPS7 (109300127): 40S ribosomal protein S7 [K02993]
- RPS8 (109286738): 40S ribosomal protein S8 [K02995]
- RPS10 (109295358): 40S ribosomal protein S10 [K02947]
- RPS12 (109299756): 40S ribosomal protein S12 [K02951]
- RPS13 (109299391): 40S ribosomal protein S13 [K02953]
- RPS14 (109289884): 40S ribosomal protein S14 [K02955]
- RPS15 (109294952): 40S ribosomal protein S15 [K02958]
- RPS15A (109294454): 40S ribosomal protein S15a [K02957]
- RPS16 (109295753): 40S ribosomal protein S16 [K02960]
- RPS17 (109288781): 40S ribosomal protein S17 [K02962]
- RPS20 (109304708): 40S ribosomal protein S20 [K02969]
- RPS21 (109292612): 40S ribosomal protein S21 [K02971]
- RPS23 (109297273): 40S ribosomal protein S23 [K02973]
- 109297274: 40S ribosomal protein S23-like [K02973]
- RPS24 (109287358): 40S ribosomal protein S24 isoform X1 [K02974]
- RPS25 (109293073): 40S ribosomal protein S25 [K02975]
- RPS27L (109288690): 40S ribosomal protein S27-like isoform X1 [K02978]
- RPS27 (109294513): 40S ribosomal protein S27 [K02978]
- RPS28 (109294776): 40S ribosomal protein S28 [K02979]
- RPS29 (109303630): 40S ribosomal protein S29 [K02980]
- MRPS2 (109293027): 28S ribosomal protein S2, mitochondrial [K02967]
- MRPS5 (109296681): 28S ribosomal protein S5, mitochondrial [K02988]
- MRPS6 (109302733): 28S ribosomal protein S6, mitochondrial [K02990]
- MRPS9 (109303049): 28S ribosomal protein S9, mitochondrial isoform X1 [K02996]
- MRPS10 (109296816): 28S ribosomal protein S10, mitochondrial [K02946]
- MRPS11 (109288504): 28S ribosomal protein S11, mitochondrial isoform X1 [K02948]
- MRPS14 (109286987): 28S ribosomal protein S14, mitochondrial [K02954]
- MRPS15 (109294238): 28S ribosomal protein S15, mitochondrial [K02956]
- MRPS16 (109288383): 28S ribosomal protein S16, mitochondrial [K02959]
- MRPS17 (109293452): 28S ribosomal protein S17, mitochondrial [K02961]
- MRPS18C (109303754): 28S ribosomal protein S18c, mitochondrial isoform X1 [K02963]
- MRPS18A (109304710): 28S ribosomal protein S18a, mitochondrial [K02963]
- MRPS22 (109288215): 28S ribosomal protein S22, mitochondrial isoform X1 [K17401]
- MRPS23 (109293246): 28S ribosomal protein S23, mitochondrial [K17402]
- MRPS25 (109288916): 28S ribosomal protein S25, mitochondrial [K17404]
- 109304092: 28S ribosomal protein S26, mitochondrial-like [K17405]
- MRPS27 (109297690): 28S ribosomal protein S27, mitochondrial isoform X1 [K17406]
- MRPS28 (109304980): 28S ribosomal protein S28, mitochondrial [K17407]
- DAP3 (109305192): 28S ribosomal protein S29, mitochondrial [K17408]
- MRPS30 (109297840): 28S ribosomal protein S30, mitochondrial [K17409]
- MRPS31 (109303103): 28S ribosomal protein S31, mitochondrial isoform X1 [K17410]
- MRPS33 (109296162): 28S ribosomal protein S33, mitochondrial [K17411]
- MRPS34 (109290828): 28S ribosomal protein S34, mitochondrial [K17412]
- MRPS35 (109296442): 28S ribosomal protein S35, mitochondrial [K17413]
- KGD4 (109297747): 28S ribosomal protein S36, mitochondrial isoform X1 [K17414]
- CHCHD1 (109287387): coiled-coil-helix-coiled-coil-helix domain-containing protein 1 isoform X1 [K27290]
- AURKAIP1 (109293750): aurora kinase A-interacting protein [K16830]
- PTCD3 (109303606): LOW QUALITY PROTEIN: pentatricopeptide repeat domain-containing protein 3, mitochondrial [K17659]
- RPL3L (109294392): 60S ribosomal protein L3-like [K02925]
- RPL3 (109295989): 60S ribosomal protein L3 isoform X1 [K02925]
- RPL4 (109288424): 60S ribosomal protein L4 [K02930]
- RPL5 (109286839): 60S ribosomal protein L5 [K02932]
- RPL6 (109290556): 60S ribosomal protein L6 [K02934]
- RPL7 (109304958): 60S ribosomal protein L7 [K02937]
- RPL7A (109293001): 60S ribosomal protein L7a [K02936]
- RPL8 (109302869): 60S ribosomal protein L8 [K02938]
- RPL9 (109304001): 60S ribosomal protein L9 [K02940]
- RPL10A (109295341): 60S ribosomal protein L10a isoform X1 [K02865]
- RPL11 (109294121): 60S ribosomal protein L11 [K02868]
- RPL12 (109292810): 60S ribosomal protein L12 [K02870]
- RPL13 (109288972): 60S ribosomal protein L13 [K02873]
- RPL13A (109296434): LOW QUALITY PROTEIN: 60S ribosomal protein L13a [K02872]
- RPL14 (109291726): 60S ribosomal protein L14 [K02875]
- RPL15 (109291680): 60S ribosomal protein L15 [K02877]
- 109298021: 60S ribosomal protein L17 [K02880]
- RPL18A (109295689): 60S ribosomal protein L18a [K02882]
- RPL19 (109290710): 60S ribosomal protein L19 [K02885]
- RPL21 (109303260): 60S ribosomal protein L21 [K02889]
- RPL22L1 (109287979): 60S ribosomal protein L22-like 1 [K02891]
- RPL22 (109293596): 60S ribosomal protein L22 [K02891]
- RPL23 (109290794): 60S ribosomal protein L23 [K02894]
- RPL23A (109293375): 60S ribosomal protein L23a [K02893]
- RSL24D1 (109288622): probable ribosome biogenesis protein RLP24 [K02896]
- RPL24 (109302164): 60S ribosomal protein L24 [K02896]
- RPL26L1 (109290039): 60S ribosomal protein L26-like 1 [K02898]
- RPL27 (109289485): 60S ribosomal protein L27 [K02901]
- 109299098: 60S ribosomal protein L27a [K02900]
- 109299388: 60S ribosomal protein L27a-like [K02900]
- RPL30 (109305075): 60S ribosomal protein L30 [K02908]
- RPL31 (109302885): 60S ribosomal protein L31 [K02910]
- RPL32 (109288929): 60S ribosomal protein L32 [K02912]
- RPL34 (109301062): 60S ribosomal protein L34 [K02915]
- RPL35 (109293087): 60S ribosomal protein L35 [K02918]
- RPL35A (109288081): 60S ribosomal protein L35a [K02917]
- RPL36 (109294747): 60S ribosomal protein L36 [K02920]
- RPL37 (109297865): 60S ribosomal protein L37 [K02922]
- RPL37A (109301463): 60S ribosomal protein L37a [K02921]
- RPL38 (109296521): 60S ribosomal protein L38 isoform X1 [K02923]
- RPL39 (109300362): 60S ribosomal protein L39 [K02924]
- UBA52 (109294992): ubiquitin-60S ribosomal protein L40 [K02927]
- 109300529: 60S ribosomal protein L36a [K02929]
- RPLP0 (109290335): 60S acidic ribosomal protein P0 [K02941]
- RPLP1 (109305224): 60S acidic ribosomal protein P1 [K02942]
- 109295080: 60S acidic ribosomal protein P2-like [K02943]
- RPLP2 (109299205): 60S acidic ribosomal protein P2 [K02943]
- MRPL1 (109297158): 39S ribosomal protein L1, mitochondrial [K02863]
- MRPL3 (109291634): LOW QUALITY PROTEIN: 39S ribosomal protein L3, mitochondrial [K02906]
- MRPL13 (109305164): 39S ribosomal protein L13, mitochondrial [K02871]
- MRPL14 (109304745): 39S ribosomal protein L14, mitochondrial [K02874]
- MRPL15 (109304628): 39S ribosomal protein L15, mitochondrial isoform X1 [K02876]
- MRPL17 (109298145): 39S ribosomal protein L17, mitochondrial [K02879]
- MRPL18 (109304478): 39S ribosomal protein L18, mitochondrial [K02881]
- MRPL19 (109300210): 39S ribosomal protein L19, mitochondrial [K02884]
- MRPL20 (109293755): 39S ribosomal protein L20, mitochondrial [K02887]
- MRPL21 (109299247): 39S ribosomal protein L21, mitochondrial [K02888]
- MRPL22 (109289851): 39S ribosomal protein L22, mitochondrial isoform X1 [K02890]
- MRPL23 (109299175): 39S ribosomal protein L23, mitochondrial isoform X1 [K02892]
- MRPL24 (109299251): 39S ribosomal protein L24, mitochondrial [K02895]
- MRPL27 (109297701): 39S ribosomal protein L27, mitochondrial [K02899]
- MRPL30 (109303026): 39S ribosomal protein L30, mitochondrial [K02907]
- MRPL32 (109291879): 39S ribosomal protein L32, mitochondrial isoform X1 [K02911]
- MRPL33 (109304352): 39S ribosomal protein L33, mitochondrial [K02913]
- MRPL34 (109288855): 39S ribosomal protein L34, mitochondrial [K02914]
- MRPL35 (109303848): 39S ribosomal protein L35, mitochondrial [K02916]
- MRPL36 (109291952): 39S ribosomal protein L36, mitochondrial [K02919]
- MRPL37 (109286623): 39S ribosomal protein L37, mitochondrial [K17418]
- MRPL38 (109287963): 39S ribosomal protein L38, mitochondrial isoform X1 [K17419]
- MRPL39 (109303167): 39S ribosomal protein L39, mitochondrial [K17420]
- MRPL40 (109290448): 39S ribosomal protein L40, mitochondrial [K17421]
- 109292813: 39S ribosomal protein L41, mitochondrial-like [K17422]
- MRPL41 (109293114): 39S ribosomal protein L41, mitochondrial [K17422]
- MRPL42 (109295804): 39S ribosomal protein L42, mitochondrial [K17423]
- MRPL43 (109287558): 39S ribosomal protein L43, mitochondrial [K17424]
- MRPL44 (109288177): 39S ribosomal protein L44, mitochondrial [K17425; EC 3.1.26.-]
- MRPL45 (109290948): 39S ribosomal protein L45, mitochondrial [K17426]
- MRPL46 (109288503): 39S ribosomal protein L46, mitochondrial [K17427]
- MRPL47 (109288011): 39S ribosomal protein L47, mitochondrial [K17428]
- MRPL48 (109288665): 39S ribosomal protein L48, mitochondrial [K17429]
- MRPL50 (109297369): 39S ribosomal protein L50, mitochondrial [K17431]
- MRPL51 (109304483): 39S ribosomal protein L51, mitochondrial [K17432]
- MRPL53 (109304985): 39S ribosomal protein L53, mitochondrial isoform X1 [K17434]
- MRPL54 (109294683): 39S ribosomal protein L54, mitochondrial [K17435]
- MRPL55 (109291173): 39S ribosomal protein L55, mitochondrial [K17436]
- MRPL57 (109302386): ribosomal protein 63, mitochondrial [K29076]
- MRPL58 (109296034): peptidyl-tRNA hydrolase ICT1, mitochondrial [K15033; EC 3.1.1.29]

This pathway is Ribosome - Gavialis gangeticus (Gharial).
KEGG pathway ggn03010
Class: Genetic Information Processing > Translation
